# Base excision repair - Heterobasidion irregulare
KEGG pathway hir03410
Organism: Heterobasidion irregulare (Eukaryotes > Fungi > Basidiomycetes > Agaricomycetes)
The steps and any description are KEGG's general ones. This genome's genes are matched to them by orthology.
Only part of this genome's gene assignments is listed here.
Class: Genetic Information Processing > Replication and repair

[Genes]
HETIRDRAFT_385790: hypothetical protein [K01247; EC 3.2.2.21]
HETIRDRAFT_126968: hypothetical protein [K02324; EC 2.7.7.7]
HETIRDRAFT_328167: hypothetical protein [K02326; EC 2.7.7.7]
HETIRDRAFT_155985: hypothetical protein [K02327; EC 2.7.7.7]
HETIRDRAFT_154493: hypothetical protein [K02328]
HETIRDRAFT_444950: hypothetical protein [K02330; EC 2.7.7.7, 4.2.99.-]
HETIRDRAFT_387780: hypothetical protein [K02332; EC 2.7.7.7]
HETIRDRAFT_426642: hypothetical protein [K03504]
HETIRDRAFT_317563: hypothetical protein [K03506; EC 2.7.7.7]
HETIRDRAFT_481510: hypothetical protein [K03575; EC 3.2.2.31]
HETIRDRAFT_316253: hypothetical protein [K03648; EC 3.2.2.27]
HETIRDRAFT_470396: hypothetical protein [K03648; EC 3.2.2.27]
HETIRDRAFT_13944: hypothetical protein [K03660; EC 3.2.2.-, 4.2.99.18]
HETIRDRAFT_458854: hypothetical protein [K04799; EC 3.1.-.-]
HETIRDRAFT_55937: hypothetical protein [K04799; EC 3.1.-.-]
HETIRDRAFT_52853: hypothetical protein [K04802]
HETIRDRAFT_470728: hypothetical protein [K08073; EC 3.1.3.32, 2.7.1.78]
HETIRDRAFT_154087: hypothetical protein [K10563; EC 3.2.2.23, 4.2.99.18]
HETIRDRAFT_377982: hypothetical protein [K10747; EC 6.5.1.1, 6.5.1.6, 6.5.1.7]
HETIRDRAFT_473506: hypothetical protein [K10754]
HETIRDRAFT_166594: hypothetical protein [K10755]
HETIRDRAFT_310016: hypothetical protein [K10755]
HETIRDRAFT_417118: hypothetical protein [K10756]
HETIRDRAFT_428575: hypothetical protein [K10756]
HETIRDRAFT_100374: hypothetical protein [K10771; EC 3.1.11.2]
HETIRDRAFT_240647: hypothetical protein [K10771; EC 3.1.11.2]
HETIRDRAFT_308415: hypothetical protein [K10771; EC 3.1.11.2]
HETIRDRAFT_26348: hypothetical protein [K10773; EC 3.2.2.-, 4.2.99.18]
HETIRDRAFT_325535: hypothetical protein [K10773; EC 3.2.2.-, 4.2.99.18]
HETIRDRAFT_241856: hypothetical protein [K10801; EC 3.2.2.-]
HETIRDRAFT_459808: hypothetical protein [K10862; EC 3.1.4.-]
HETIRDRAFT_309237: hypothetical protein [K10863; EC 3.6.1.70, 3.6.1.71, 3.6.1.72]
HETIRDRAFT_241775: hypothetical protein [K20813; EC 3.2.2.29]
